spermidine biosynthesis I

Organism: Calotropis gigantea
Source: CgiganteaCyc enzyme list, placed on PMN pathways by enzyme name (computationally predicted pathway/genome database)

Reaction steps:
1. S-adenosyl-L-methionine + H+ => S-adenosyl 3-(methylsulfanyl)propylamine + CO2 (EC 4.1.1.50; SAMDECARB-RXN)
   enzyme: S-adenosylmethionine decarboxylase, encoded by CAL_G012053, CAL_G017512
2. putrescine + S-adenosyl 3-(methylsulfanyl)propylamine => H+ + spermidine + S-methyl-5'-thioadenosine (EC 2.5.1.16; SPERMIDINESYN-RXN)
   enzyme: spermidine synthase, encoded by CAL_G003792

Genes (3): CAL_G012053, CAL_G017512, CAL_G003792

Identifier: BSUBPOLYAMSYN-PWY
Synonyms: arginine degradation to spermidine; spermidine biosynthesis
Pathway class: Spermidine Biosynthesis
Part of: L-methionine salvage cycle I (bacteria and plants); superpathway of polyamine biosynthesis II; superpathway of polyamine biosynthesis
Linked pathways: putrescine -> putrescine biosynthesis I -> putrescine biosynthesis III; S-adenosyl-L-methionine -> S-adenosyl-L-methionine biosynthesis
Evidence in the reference record: experimental

Summary (from the reference record of this pathway):
General Information: The polyamines (the most common of which are putrescine, spermidine and spermine) are a group of positively charged organic polycations that are involved in many biological processes, including binding to nucleic acids, stabilizing membranes, and stimulating several enzymes. In plants, polyamines have been involved in senescence and morphogenesis [PMID 11537482]. Their specific molecular functions in vivo are however not yet fully understood. putrescine and spermidine are found in all life forms, and spermine is found mostly in eukaryotes. spermidine is formed by the addition of a propylamine moiety to putrescine, catalyzed by an aminopropyltransferase termed spermidine synthase. The propylamine group is transferred from S-adenosyl 3-(methylthio)propylamine, which is produced by the action of the pyruvoyl-containing enzyme adenosylmethionine decarboxylase. The other product of the aminopropyltransferase reaction is S-methyl-5'-thioadenosine (MTA), which is recycled back to L-methionine.
